Transport of the SLBP Dependant Mature mRNA

Organism: Caenorhabditis elegans
Source: Reactome R-CEL-159230

Inferred computationally, by protein orthology, from the curated human pathway; names of forms and residue numbers follow that pathway's proteins.

Part of: Transport of Mature mRNAs Derived from Intronless Transcripts

Steps in order:

Step 1: Docking of Mature Replication Dependent Histone mRNA with the NPC
Inputs: nxf-1 + Mature Intronless transcript derived Histone mRNA:SLBP:CBP80:CBP20 + aly-3
Outputs: ncbp-1 + Mature intronless transcript derived Histone mRNA:SLBP:TAP:Aly/Ref complex + NCBP2 (ncbp-2)
Compartment: nucleoplasm
Activated by: Nuclear Pore Complex (NPC) [nuclear envelope]
Where:
  Mature Intronless transcript derived Histone mRNA:SLBP:CBP80:CBP20 = complex of ncbp-1, Mature Intronless transcript derived Histone mRNA, NCBP2 (ncbp-2), cdl-1
  Mature intronless transcript derived Histone mRNA:SLBP:TAP:Aly/Ref complex = complex of Mature Intronless transcript derived Histone mRNA, cdl-1, nxf-1, aly-3
  Nuclear Pore Complex (NPC) = complex of 16 Ghost homologue of NUP188, 32 npp-22, 8 Ghost homologue of RANBP2, 32 Nup93 complex, 8 npp-10(1-863), 8 npp-14(1-2090), 16 npp-14(1-1249), 16 npp-12, 8 npp-7, 32 npp-16, 16 Ghost homologue of NUPL2, 8 Ghost homologue of AAAS, 32 Ghost homologue of NUP88, 32 Nup107-160 complex, 48 rae-1, 16 npp-21, 32 Nup62 Complex, 16 npp-18
  Nup93 complex = complex of npp-19, npp-3, npp-8, npp-13
  Nup107-160 complex = complex of npp-18, npp-23, npp-6, Ghost homologue of NUP37, npp-2, npp-10(1-880), npp-5, npp-20, npp-15
  Nup62 Complex = complex of npp-11, npp-1, NUP58-1
References, PMID: 2017161
Follows, from another pathway: Cleavage of the 3'-end of Replication Dependent Histone Pre-mRNA (in SLBP Dependent Processing of Replication-Dependent Histone Pre-mRNAs)
Next: step 2

Step 2: Transport of the Mature IntronlessTranscript Derived Histone mRNA:SLBP:TAP:Aly/Ref complex through the NPC
Inputs: Mature intronless transcript derived Histone mRNA:SLBP:TAP:Aly/Ref complex [nucleoplasm]
Outputs: Mature intronless transcript derived Histone mRNA:SLBP:TAP:Aly/Ref complex [cytosol]
Activated by: Nuclear Pore Complex (NPC) [nuclear envelope]
References, PMID: 23804756, 2017161
Next: step 3

Step 3: Release of the Mature intronless transcript derived Histone mRNA:SLBP:eIF4E Complex
Inputs: ife-1 + Mature intronless transcript derived Histone mRNA:SLBP:TAP:Aly/Ref complex
Outputs: aly-3 + nxf-1 + Mature intronless transcript derived Histone mRNA:SLBP:eIF4E Complex
Compartment: cytosol
Activated by: Nuclear Pore Complex (NPC) [nuclear envelope]
Where:
  Mature intronless transcript derived Histone mRNA:SLBP:eIF4E Complex = complex of Mature intronless transcript derived Histone mRNA, ife-1, cdl-1
References, PMID: 20129943, 12003494

Members (28): A0A168H365, aly-3, cdl-1, ife-1, ncbp-1, ncbp-2, npp-1, npp-10, npp-11, npp-12, npp-13, npp-14, npp-15, npp-16, npp-18, npp-19, npp-2, npp-20, npp-21, npp-22, npp-23, npp-3, npp-5, npp-6, npp-7, npp-8, nxf-1, rae-1